EMBL GEMs Psychrobacter arcticus 273 4: Tyrosine, Tryptophan, and Phenylalanine Metabolism
Organism: Psychrobacter arcticus 273 4
21 reactions and 21 genes.
The model file names no subsystems; reactions are grouped by the subsystem or pathway that their identifiers have in BiGG, VMH, KEGG or MetaCyc, so a group may be only a fragment of its pathway.

1. 3-deoxy-D-arabino-heptulosonate 7-phosphate synthetase, EC 2.5.1.54
   D-Erythrose 4-phosphate + H2O + Phosphoenolpyruvate -> 2-Dehydro-3-deoxy-D-arabino-heptonate 7-phosphate + Phosphate  (cytosol)
   Genes: WP_011280187.1

2. 3-dehydroquinate synthase, EC 4.2.3.4
   2-Dehydro-3-deoxy-D-arabino-heptonate 7-phosphate -> 3-Dehydroquinate + Phosphate  (cytosol)
   Genes: WP_011281135.1

3. 3-dehydroquinate dehydratase, irreversible, EC 4.2.1.10
   3-Dehydroquinate -> 3-Dehydroshikimate + H2O  (cytosol)
   Genes: WP_011280217.1

4. Shikimate dehydrogenase, EC 1.1.1.282
   3-Dehydroshikimate + H+ + NADPH <-> NADP+ + Shikimate  (cytosol)
   Genes: WP_011279452.1

5. Shikimate kinase, EC 2.7.1.71
   ATP + Shikimate -> ADP + H+ + Shikimate 5-phosphate  (cytosol)
   Genes: WP_011281136.1

6. 3-phosphoshikimate 1-carboxyvinyltransferase, EC 2.5.1.19
   Phosphoenolpyruvate + Shikimate 5-phosphate <-> 5-O-(1-Carboxyvinyl)-3-phosphoshikimate + Phosphate  (cytosol)
   Genes: WP_011280457.1

7. Chorismate synthase, EC 4.2.3.5
   5-O-(1-Carboxyvinyl)-3-phosphoshikimate -> Chorismate + Phosphate  (cytosol)
   Genes: WP_011280721.1

8. Anthranilate synthase, EC 4.1.3.27
   Chorismate + L-Glutamine -> Anthranilate + L-Glutamate + H+ + Pyruvate  (cytosol)
   Genes: WP_011280931.1 or WP_011280932.1 or (WP_011280249.1 and WP_011280931.1) or (WP_011280931.1 and WP_011280932.1)

9. Anthranilate phosphoribosyltransferase, EC 2.4.2.18
   Anthranilate + 5-Phospho-alpha-D-ribose 1-diphosphate -> Diphosphate + N-(5-Phospho-D-ribosyl)anthranilate  (cytosol)
   Genes: WP_011280248.1 or WP_011280931.1 or WP_011280932.1

10. Phosphoribosylanthranilate isomerase (irreversible), EC 5.3.1.24
   N-(5-Phospho-D-ribosyl)anthranilate -> 1-(2-Carboxyphenylamino)-1-deoxy-D-ribulose 5-phosphate  (cytosol)
   Genes: WP_011279730.1

11. Indole-3-glycerol-phosphate synthase, EC 4.1.1.48
   1-(2-Carboxyphenylamino)-1-deoxy-D-ribulose 5-phosphate + H+ -> C'-(3-Indolyl)-glycerol 3-phosphate + CO2 + H2O  (cytosol)
   Genes: WP_011280247.1

12. Tryptophan synthase (indoleglycerol phosphate), EC 4.2.1.20
   C'-(3-Indolyl)-glycerol 3-phosphate + L-Serine -> Glyceraldehyde 3-phosphate + H2O + L-Tryptophan  (cytosol)
   Genes: WP_011279731.1 and WP_011279732.1

13. Tryptophan synthase (indoleglycerol phosphate), EC 4.2.1.20
   C'-(3-Indolyl)-glycerol 3-phosphate -> Glyceraldehyde 3-phosphate + Indole  (cytosol)
   Genes: WP_011279732.1

14. Tryptophan synthase (indole), EC 4.2.1.20
   Indole + L-Serine -> H2O + L-Tryptophan  (cytosol)
   Genes: WP_011279731.1

15. Phenylalanine transaminase, EC 2.6.1.9
   2-Oxoglutarate + L-Phenylalanine <-> L-Glutamate + Phenylpyruvate  (cytosol)
   Genes: WP_011280358.1 or WP_011280458.1 or WP_011280488.1 or WP_011280672.1

16. Tyrosine transaminase, EC 2.6.1.1, 2.6.1.5, 2.6.1.57
   2-Oxoglutarate + L-Tyrosine <-> 3-(4-Hydroxyphenyl)pyruvate + L-Glutamate  (cytosol)
   Genes: WP_011280358.1 or WP_011280458.1 or WP_011280672.1

17. Indolepyruvate ferredoxin oxidoreductase (phenylpyvurate)
   CoA + Phenylpyruvate + Ferredoxin (oxidized form 4:2) <-> CO2 + H+ + Phenylacetyl-CoA + Ferredoxin (reduced form 4:2)  (cytosol)

18. Chorismate mutase, EC 5.4.99.5
   Chorismate -> Prephenate  (cytosol)
   Genes: WP_011280459.1

19. Prephenate dehydrogenase, EC 1.3.1.12
   NAD+ + Prephenate -> 3-(4-Hydroxyphenyl)pyruvate + CO2 + NADH  (cytosol)
   Genes: WP_011280457.1

20. Prephenate dehydratase, EC 4.2.1.91
   H+ + Prephenate -> CO2 + H2O + Phenylpyruvate  (cytosol)
   Genes: WP_011280459.1

21. Indole 3 pyruvate decarboxylase, EC 4.1.1.74
   H+ + Indolepyruvate <-> CO2 + Indole 3 acetaldehyde  (cytosol)
   Genes: WP_011280137.1